Organism: Fragaria vesca

Inferred computationally, by protein orthology, from the curated rice pathway; names of forms and residue numbers follow that pathway's proteins.

Steps in order:

Step 1. aspartate kinase
Inputs: L-Asp + ATP
Outputs: L-aspartyl-4-phosphate + ADP
Compartment: cytosol
Enzyme or catalyst: aspartate kinase, aspartate kinase activity (EC 2.7.2.4)
Where:
  L-Asp = L-aspartate(1-)
  L-aspartyl-4-phosphate = 4-phospho-L-aspartic acid
  aspartate kinase = any of mrna01389.1-v1.0-hybrid, mrna12400.1-v1.0-hybrid
Next: step 2

Step 2. aspartate-semialdehyde dehydrogenase
Inputs: L-aspartyl-4-phosphate + NADPH + H+
Outputs: L-aspartate-semialdehyde + NADP+ + Pi
Compartment: cytosol
Enzyme or catalyst: Homologues of semialdehyde dehydrogenase (LOC_OS03G42110.1), aspartate-semialdehyde dehydrogenase (NADP+) activity (EC 1.2.1.11)
Where:
  L-aspartate-semialdehyde = L-aspartic 4-semialdehyde
  Homologues of semialdehyde dehydrogenase (LOC_OS03G42110.1) = any of mrna31915.1-v1.0-hybrid, mrna31916.1-v1.0-hybrid
Next: step 3
Leads on, in another pathway, to: dihydrodipicolinate synthase

Step 3. homoserine dehydrogenase
Inputs: L-aspartate-semialdehyde + H+ + NAD(P)H
Outputs: homoserine + NAD(P)+
Compartment: cytosol
Enzyme or catalyst: homoserine dehydrogenase, homoserine dehydrogenase activity (EC 1.1.1.3)
Where:
  NAD(P)H = any of NADH, NADPH
  homoserine = L-homoserine
  NAD(P)+ = any of NAD+, NADP+
  homoserine dehydrogenase = any of Homologues of bifunctional aspartokinase/homoserine dehydrogenase (LOC_OS12G03190.1), mrna12400.1-v1.0-hybrid
  Homologues of bifunctional aspartokinase/homoserine dehydrogenase (LOC_OS12G03190.1) = any of mrna12401.1-v1.0-hybrid, mrna07674.1-v1.0-hybrid
Leads on, in another pathway, to: homoserine kinase

Members (6): mrna01389.1-v1.0-hybrid, mrna07674.1-v1.0-hybrid, mrna12400.1-v1.0-hybrid, mrna12401.1-v1.0-hybrid, mrna31915.1-v1.0-hybrid, mrna31916.1-v1.0-hybrid

Name of the pathway: Homoserine biosynthesis
Plant Reactome R-FVE-1119295; GO: L-homoserine biosynthetic process (GO:0009090)

Part of: Amino acid biosynthesis